Organism: Triticum aestivum
Source: MapMan bin assignment (PLAZA 5.0)

Genes assigned to this bin (6):
- LOC123044486 (ribosome-recycling factor, chloroplastic)
- LOC123045857 (ribosome-recycling factor)
- LOC123052350 (ribosome-recycling factor, chloroplastic)
- LOC123053730 (ribosome-recycling factor)
- LOC123188195 (ribosome-recycling factor, chloroplastic)
- LOC123189609 (ribosome-recycling factor)

MapMan bin: Protein biosynthesis > organelle machinery > translation termination > ribosome recycling factor (RRF)
Identifier: 17.7.5.3
Parent bin: Protein biosynthesis > organelle machinery > translation termination
